L-histidine degradation into L-glutamate in Paenimyroides viscosum

Class: Amino-acid degradation. Proteins placed by automatic annotation (unreviewed entries).

Sub-pathway: N-formimidoyl-L-glutamate from L-histidine
Step 1 of 3: histidine ammonia-lyase (EC 4.3.1.3). Genes: hutH (EG242_08145, A0A3P1B0G4)
  L-histidine = trans-urocanate + NH4(+) [RHEA:21232]
Step 2 of 3: urocanate hydratase (EC 4.2.1.49). Genes: EG242_05745 (A0A3P1B355)
  4-imidazolone-5-propanoate = trans-urocanate + H2O [RHEA:13101]
Step 3 of 3: imidazolonepropionase (EC 3.5.2.7). Genes: EG242_00160 (A0A3P1B7J9)
  4-imidazolone-5-propanoate + H2O = N-formimidoyl-L-glutamate [RHEA:23660]
